Regulon: gene25113-v1.0-hybrid targets
Species: Fragaria vesca
Database: PlantRegMap
Method: promoter scan with the factor's binding motif, no further support

Genes with the motif in their promoter (470):
gene00285-v1.0-hybrid, gene00295-v1.0-hybrid, gene00308-v1.0-hybrid, gene00333-v1.0-hybrid, gene00356-v1.0-hybrid, gene00477-v1.0-hybrid, gene00620-v1.0-hybrid, gene00635-v1.0-hybrid, gene00718-v1.0-hybrid, gene00725-v1.0-hybrid, gene00726-v1.0-hybrid, gene00769-v1.0-hybrid, gene00961-v1.0-hybrid, gene01108-v1.0-hybrid, gene01123-v1.0-hybrid, gene01188-v1.0-hybrid, gene01218-v1.0-hybrid, gene01313-v1.0-hybrid, gene01541-v1.0-hybrid, gene01727-v1.0-hybrid, gene01736-v1.0-hybrid, gene01774-v1.0-hybrid, gene01896-v1.0-hybrid, gene01955-v1.0-hybrid, gene01990-v1.0-hybrid,
gene01994-v1.0-hybrid, gene02086-v1.0-hybrid, gene02114-v1.0-hybrid, gene02143-v1.0-hybrid, gene02163-v1.0-hybrid, gene02206-v1.0-hybrid, gene03133-v1.0-hybrid, gene03148-v1.0-hybrid, gene03177-v1.0-hybrid, gene03253-v1.0-hybrid, gene03269-v1.0-hybrid, gene03305-v1.0-hybrid, gene03577-v1.0-hybrid, gene03578-v1.0-hybrid, gene03880-v1.0-hybrid, gene03911-v1.0-hybrid, gene03921-v1.0-hybrid, gene03924-v1.0-hybrid, gene03935-v1.0-hybrid, gene03978-v1.0-hybrid, gene04224-v1.0-hybrid, gene04401-v1.0-hybrid, gene04429-v1.0-hybrid, gene04471-v1.0-hybrid, gene04897-v1.0-hybrid,
gene04900-v1.0-hybrid, gene04923-v1.0-hybrid, gene04924-v1.0-hybrid, gene04971-v1.0-hybrid, gene04972-v1.0-hybrid, gene05006-v1.0-hybrid, gene05163-v1.0-hybrid, gene05173-v1.0-hybrid, gene05198-v1.0-hybrid, gene05201-v1.0-hybrid, gene05238-v1.0-hybrid, gene05299-v1.0-hybrid, gene05380-v1.0-hybrid, gene05484-v1.0-hybrid, gene05520-v1.0-hybrid, gene05589-v1.0-hybrid, gene05663-v1.0-hybrid, gene05664-v1.0-hybrid, gene05679-v1.0-hybrid, gene05712-v1.0-hybrid, gene05718-v1.0-hybrid, gene05787-v1.0-hybrid, gene05849-v1.0-hybrid, gene05911-v1.0-hybrid, gene06105-v1.0-hybrid,
gene06578-v1.0-hybrid, gene06770-v1.0-hybrid, gene06816-v1.0-hybrid, gene06922-v1.0-hybrid, gene07060-v1.0-hybrid, gene07371-v1.0-hybrid, gene07554-v1.0-hybrid, gene07617-v1.0-hybrid, gene07618-v1.0-hybrid, gene07678-v1.0-hybrid, gene07795-v1.0-hybrid, gene07807-v1.0-hybrid, gene07842-v1.0-hybrid, gene07871-v1.0-hybrid, gene07922-v1.0-hybrid, gene08136-v1.0-hybrid, gene08642-v1.0-hybrid, gene08669-v1.0-hybrid, gene08695-v1.0-hybrid, gene08757-v1.0-hybrid, gene08772-v1.0-hybrid, gene08814-v1.0-hybrid, gene08852-v1.0-hybrid, gene08922-v1.0-hybrid, gene08982-v1.0-hybrid,
gene09048-v1.0-hybrid, gene09096-v1.0-hybrid, gene09097-v1.0-hybrid, gene09105-v1.0-hybrid, gene09120-v1.0-hybrid, gene09356-v1.0-hybrid, gene09386-v1.0-hybrid, gene09398-v1.0-hybrid, gene09441-v1.0-hybrid, gene09477-v1.0-hybrid, gene09478-v1.0-hybrid, gene09493-v1.0-hybrid, gene09658-v1.0-hybrid, gene10028-v1.0-hybrid, gene10254-v1.0-hybrid, gene10260-v1.0-hybrid, gene10345-v1.0-hybrid, gene10378-v1.0-hybrid, gene10448-v1.0-hybrid, gene10531-v1.0-hybrid, gene10558-v1.0-hybrid, gene10659-v1.0-hybrid, gene10718-v1.0-hybrid, gene10726-v1.0-hybrid, gene10752-v1.0-hybrid,
gene10856-v1.0-hybrid, gene10857-v1.0-hybrid, gene10866-v1.0-hybrid, gene10891-v1.0-hybrid, gene10921-v1.0-hybrid, gene10970-v1.0-hybrid, gene11089-v1.0-hybrid, gene11138-v1.0-hybrid, gene11141-v1.0-hybrid, gene11194-v1.0-hybrid, gene11217-v1.0-hybrid, gene11369-v1.0-hybrid, gene11418-v1.0-hybrid, gene11419-v1.0-hybrid, gene11559-v1.0-hybrid, gene11564-v1.0-hybrid, gene11565-v1.0-hybrid, gene11577-v1.0-hybrid, gene11687-v1.0-hybrid, gene11748-v1.0-hybrid, gene11755-v1.0-hybrid, gene12313-v1.0-hybrid, gene12326-v1.0-hybrid, gene12515-v1.0-hybrid, gene12520-v1.0-hybrid,
gene12655-v1.0-hybrid, gene12772-v1.0-hybrid, gene12869-v1.0-hybrid, gene12976-v1.0-hybrid, gene12986-v1.0-hybrid, gene13287-v1.0-hybrid, gene13354-v1.0-hybrid, gene13596-v1.0-hybrid, gene13653-v1.0-hybrid, gene13728-v1.0-hybrid, gene13834-v1.0-hybrid, gene13897-v1.0-hybrid, gene13987-v1.0-hybrid, gene14012-v1.0-hybrid, gene14021-v1.0-hybrid, gene14050-v1.0-hybrid, gene14062-v1.0-hybrid, gene14241-v1.0-hybrid, gene14246-v1.0-hybrid, gene14293-v1.0-hybrid, gene14407-v1.0-hybrid, gene14653-v1.0-hybrid, gene14700-v1.0-hybrid, gene14708-v1.0-hybrid, gene14719-v1.0-hybrid,
gene14723-v1.0-hybrid, gene14827-v1.0-hybrid, gene14990-v1.0-hybrid, gene15103-v1.0-hybrid, gene15175-v1.0-hybrid, gene15178-v1.0-hybrid, gene15181-v1.0-hybrid, gene15573-v1.0-hybrid, gene15604-v1.0-hybrid, gene15675-v1.0-hybrid, gene15719-v1.0-hybrid, gene15759-v1.0-hybrid, gene16115-v1.0-hybrid, gene16290-v1.0-hybrid, gene16291-v1.0-hybrid, gene16486-v1.0-hybrid, gene16494-v1.0-hybrid, gene16495-v1.0-hybrid, gene16515-v1.0-hybrid, gene16534-v1.0-hybrid, gene16565-v1.0-hybrid, gene16633-v1.0-hybrid, gene16652-v1.0-hybrid, gene16723-v1.0-hybrid, gene16724-v1.0-hybrid,
gene16846-v1.0-hybrid, gene16849-v1.0-hybrid, gene16986-v1.0-hybrid, gene17095-v1.0-hybrid, gene17121-v1.0-hybrid, gene17302-v1.0-hybrid, gene17303-v1.0-hybrid, gene17304-v1.0-hybrid, gene17318-v1.0-hybrid, gene17422-v1.0-hybrid, gene17423-v1.0-hybrid, gene17452-v1.0-hybrid, gene17454-v1.0-hybrid, gene17527-v1.0-hybrid, gene17570-v1.0-hybrid, gene17584-v1.0-hybrid, gene17685-v1.0-hybrid, gene17714-v1.0-hybrid, gene17824-v1.0-hybrid, gene18009-v1.0-hybrid, gene18122-v1.0-hybrid, gene18163-v1.0-hybrid, gene18364-v1.0-hybrid, gene18406-v1.0-hybrid, gene18411-v1.0-hybrid,
gene18433-v1.0-hybrid, gene18480-v1.0-hybrid, gene18676-v1.0-hybrid, gene18701-v1.0-hybrid, gene18707-v1.0-hybrid, gene18773-v1.0-hybrid, gene18826-v1.0-hybrid, gene18851-v1.0-hybrid, gene18906-v1.0-hybrid, gene18983-v1.0-hybrid, gene19137-v1.0-hybrid, gene19142-v1.0-hybrid, gene19331-v1.0-hybrid, gene19332-v1.0-hybrid, gene19340-v1.0-hybrid, gene19392-v1.0-hybrid, gene19406-v1.0-hybrid, gene19421-v1.0-hybrid, gene19660-v1.0-hybrid, gene19724-v1.0-hybrid, gene19886-v1.0-hybrid, gene19903-v1.0-hybrid, gene19913-v1.0-hybrid, gene19985-v1.0-hybrid, gene20048-v1.0-hybrid,
gene20088-v1.0-hybrid, gene20224-v1.0-hybrid, gene20354-v1.0-hybrid, gene20439-v1.0-hybrid, gene20448-v1.0-hybrid, gene20485-v1.0-hybrid, gene20490-v1.0-hybrid, gene20580-v1.0-hybrid, gene20631-v1.0-hybrid, gene20752-v1.0-hybrid, gene20753-v1.0-hybrid, gene20812-v1.0-hybrid, gene20816-v1.0-hybrid, gene21000-v1.0-hybrid, gene21104-v1.0-hybrid, gene21328-v1.0-hybrid, gene21342-v1.0-hybrid, gene21467-v1.0-hybrid, gene21489-v1.0-hybrid, gene21517-v1.0-hybrid, gene21518-v1.0-hybrid, gene21524-v1.0-hybrid, gene21525-v1.0-hybrid, gene21598-v1.0-hybrid, gene21618-v1.0-hybrid,
gene21621-v1.0-hybrid, gene21726-v1.0-hybrid, gene21839-v1.0-hybrid, gene21863-v1.0-hybrid, gene21910-v1.0-hybrid, gene21933-v1.0-hybrid, gene22007-v1.0-hybrid, gene22295-v1.0-hybrid, gene22449-v1.0-hybrid, gene22450-v1.0-hybrid, gene22464-v1.0-hybrid, gene22499-v1.0-hybrid, gene22525-v1.0-hybrid, gene22577-v1.0-hybrid, gene22578-v1.0-hybrid, gene22608-v1.0-hybrid, gene22615-v1.0-hybrid, gene22690-v1.0-hybrid, gene22749-v1.0-hybrid, gene22797-v1.0-hybrid, gene22807-v1.0-hybrid, gene22824-v1.0-hybrid, gene22908-v1.0-hybrid, gene23000-v1.0-hybrid, gene23042-v1.0-hybrid,
gene23045-v1.0-hybrid, gene23046-v1.0-hybrid, gene23144-v1.0-hybrid, gene23145-v1.0-hybrid, gene23275-v1.0-hybrid, gene23592-v1.0-hybrid, gene23720-v1.0-hybrid, gene23734-v1.0-hybrid, gene23785-v1.0-hybrid, gene24193-v1.0-hybrid, gene24309-v1.0-hybrid, gene24461-v1.0-hybrid, gene24465-v1.0-hybrid, gene24482-v1.0-hybrid, gene24490-v1.0-hybrid, gene24505-v1.0-hybrid, gene24542-v1.0-hybrid, gene24585-v1.0-hybrid, gene24682-v1.0-hybrid, gene24734-v1.0-hybrid, gene24894-v1.0-hybrid, gene25008-v1.0-hybrid, gene25080-v1.0-hybrid, gene25268-v1.0-hybrid, gene25307-v1.0-hybrid,
gene25309-v1.0-hybrid, gene25328-v1.0-hybrid, gene25554-v1.0-hybrid, gene25600-v1.0-hybrid, gene25874-v1.0-hybrid, gene26097-v1.0-hybrid, gene26098-v1.0-hybrid, gene26156-v1.0-hybrid, gene26157-v1.0-hybrid, gene26164-v1.0-hybrid, gene26237-v1.0-hybrid, gene26275-v1.0-hybrid, gene26277-v1.0-hybrid, gene26288-v1.0-hybrid, gene26327-v1.0-hybrid, gene26425-v1.0-hybrid, gene26458-v1.0-hybrid, gene26483-v1.0-hybrid, gene26834-v1.0-hybrid, gene26953-v1.0-hybrid, gene26970-v1.0-hybrid, gene26999-v1.0-hybrid, gene27020-v1.0-hybrid, gene27025-v1.0-hybrid, gene27049-v1.0-hybrid,
gene27159-v1.0-hybrid, gene27180-v1.0-hybrid, gene27203-v1.0-hybrid, gene27295-v1.0-hybrid, gene27296-v1.0-hybrid, gene27306-v1.0-hybrid, gene27316-v1.0-hybrid, gene27393-v1.0-hybrid, gene27466-v1.0-hybrid, gene27619-v1.0-hybrid, gene27680-v1.0-hybrid, gene27700-v1.0-hybrid, gene27756-v1.0-hybrid, gene27813-v1.0-hybrid, gene27814-v1.0-hybrid, gene27834-v1.0-hybrid, gene27869-v1.0-hybrid, gene28013-v1.0-hybrid, gene28054-v1.0-hybrid, gene28055-v1.0-hybrid, gene28117-v1.0-hybrid, gene28143-v1.0-hybrid, gene28149-v1.0-hybrid, gene28260-v1.0-hybrid, gene28371-v1.0-hybrid,
gene28397-v1.0-hybrid, gene28398-v1.0-hybrid, gene28420-v1.0-hybrid, gene28457-v1.0-hybrid, gene28524-v1.0-hybrid, gene28532-v1.0-hybrid, gene28533-v1.0-hybrid, gene28549-v1.0-hybrid, gene28625-v1.0-hybrid, gene28690-v1.0-hybrid, gene28694-v1.0-hybrid, gene28708-v1.0-hybrid, gene28765-v1.0-hybrid, gene28782-v1.0-hybrid, gene28783-v1.0-hybrid, gene28846-v1.0-hybrid, gene28978-v1.0-hybrid, gene29140-v1.0-hybrid, gene29225-v1.0-hybrid, gene29543-v1.0-hybrid, gene29561-v1.0-hybrid, gene29684-v1.0-hybrid, gene29705-v1.0-hybrid, gene29706-v1.0-hybrid, gene29747-v1.0-hybrid,
gene29837-v1.0-hybrid, gene29869-v1.0-hybrid, gene30021-v1.0-hybrid, gene30120-v1.0-hybrid, gene30178-v1.0-hybrid, gene30201-v1.0-hybrid, gene30309-v1.0-hybrid, gene30352-v1.0-hybrid, gene30535-v1.0-hybrid, gene30706-v1.0-hybrid, gene30726-v1.0-hybrid, gene30789-v1.0-hybrid, gene30872-v1.0-hybrid, gene30963-v1.0-hybrid, gene30970-v1.0-hybrid, gene31020-v1.0-hybrid, gene31069-v1.0-hybrid, gene31107-v1.0-hybrid, gene31127-v1.0-hybrid, gene31168-v1.0-hybrid, gene31189-v1.0-hybrid, gene31584-v1.0-hybrid, gene31698-v1.0-hybrid, gene31726-v1.0-hybrid, gene31849-v1.0-hybrid,
gene31891-v1.0-hybrid, gene31910-v1.0-hybrid, gene31969-v1.0-hybrid, gene32019-v1.0-hybrid, gene32028-v1.0-hybrid, gene32158-v1.0-hybrid, gene32166-v1.0-hybrid, gene32189-v1.0-hybrid, gene32218-v1.0-hybrid, gene32343-v1.0-hybrid, gene32441-v1.0-hybrid, gene32520-v1.0-hybrid, gene32551-v1.0-hybrid, gene32607-v1.0-hybrid, gene32650-v1.0-hybrid, gene33404-v1.0-hybrid, gene33876-v1.0-hybrid, gene33906-v1.0-hybrid, gene33917-v1.0-hybrid, gene33919-v1.0-hybrid, gene34013-v1.0-hybrid, gene34104-v1.0-hybrid, gene34152-v1.0-hybrid, gene34157-v1.0-hybrid, gene34178-v1.0-hybrid,
gene34188-v1.0-hybrid, gene34196-v1.0-hybrid, gene34248-v1.0-hybrid, gene34278-v1.0-hybrid, gene34362-v1.0-hybrid, gene34376-v1.0-hybrid, gene34387-v1.0-hybrid, gene34405-v1.0-hybrid, gene34686-v1.0-hybrid, gene34730-v1.0-hybrid, gene34772-v1.0-hybrid, gene34780-v1.0-hybrid, gene34919-v1.0-hybrid, gene34941-v1.0-hybrid, gene34958-v1.0-hybrid, gene35015-v1.0-hybrid, gene35069-v1.0-hybrid, gene35161-v1.0-hybrid, gene35196-v1.0-hybrid, gene35219-v1.0-hybrid
